EMBL GEMs Tindallia californiensis APO: Transport, Outer Membrane Porin
Organism: Tindallia californiensis APO
56 reactions and 2 genes.
The model file names no subsystems; reactions are grouped by the subsystem or pathway that their identifiers have in BiGG, VMH, KEGG or MetaCyc, so a group may be only a fragment of its pathway.

1. LalaDgluMdap (tripeptide) transport via diffusion (extracellular to periplasm)
   L-alanine-D-glutamate-meso-2,6-diaminoheptanedioate [extracellular space] <-> L-alanine-D-glutamate-meso-2,6-diaminoheptanedioate [periplasm]

2. Acetoacetate transport via diffusion (extracellular to periplasm)
   Acetoacetate [extracellular space] <-> Acetoacetate [periplasm]

3. Acetate transport via diffusion (extracellular to periplasm)
   Acetate [extracellular space] <-> Acetate [periplasm]
   Genes: WP_093310626.1 or WP_093313407.1

4. Adenine transport via diffusion (extracellular to periplasm)
   Adenine [extracellular space] <-> Adenine [periplasm]

5. Agmatine transport via diffusion (extracellular to periplasm)
   Agmatine [extracellular space] <-> Agmatine [periplasm]

6. L-alanine transport via diffusion (extracellular to periplasm)
   L-Alanine [extracellular space] <-> L-Alanine [periplasm]

7. GlcNAc-anhMurNAc transport via diffusion (extracellular to periplasm)
   N-Acetyl-D-glucosamine(anhydrous)N-Acetylmuramic acid [extracellular space] <-> N-Acetyl-D-glucosamine(anhydrous)N-Acetylmuramic acid [periplasm]

8. L-arginine transport via diffusion (extracellular to periplasm)
   L-Arginine [extracellular space] <-> L-Arginine [periplasm]

9. Arsenite transport via diffusion (extracellular to periplasm)
   Arsenite [extracellular space] <-> Arsenite [periplasm]

10. L-aspartate transport via diffusion (extracellular to periplasm)
   L-Aspartate [extracellular space] <-> L-Aspartate [periplasm]

11. Butyrate transport via diffusion (extracellular to periplasm)
   Butyrate (n-C4:0) [extracellular space] <-> Butyrate (n-C4:0) [periplasm]
   Genes: WP_093310626.1 or WP_093313407.1

12. Calcium (Ca+2) transport via diffusion (extracellular to periplasm), EC 3.6.3.8
   Calcium [extracellular space] <-> Calcium [periplasm]
   Genes: WP_093310626.1 or WP_093313407.1

13. Cadmium (Cd+2) transport via diffusion (extracellular to periplasm)
   Cadmium [extracellular space] <-> Cadmium [periplasm]
   Genes: WP_093310626.1 or WP_093313407.1

14. Chloride (Cl-1) transport via diffusion (extracellular to periplasm)
   Chloride [extracellular space] <-> Chloride [periplasm]
   Genes: WP_093310626.1 or WP_093313407.1

15. CO2 transport via diffusion (extracellular to periplasm)
   CO2 [extracellular space] <-> CO2 [periplasm]
   Genes: WP_093310626.1 or WP_093313407.1

16. Cobalt (Co+2) transport via diffusion (extracellular to periplasm)
   Co2+ [extracellular space] <-> Co2+ [periplasm]
   Genes: WP_093310626.1 or WP_093313407.1

17. Cytosine transport via diffusion (extracellular to periplasm)
   Cytosine [extracellular space] <-> Cytosine [periplasm]

18. Copper (Cu+2) transport via diffusion (extracellular to periplasm)
   Cu2+ [extracellular space] <-> Cu2+ [periplasm]
   Genes: WP_093310626.1 or WP_093313407.1

19. L-cysteine transport via diffusion (extracellular to periplasm)
   L-Cysteine [extracellular space] <-> L-Cysteine [periplasm]

20. D-Alanine transport via diffusion (extracellular to periplasm)
   D-Alanine [extracellular space] <-> D-Alanine [periplasm]

21. Ethanol transport via diffusion (extracellular to periplasm)
   Ethanol [extracellular space] <-> Ethanol [periplasm]
   Genes: WP_093310626.1 or WP_093313407.1

22. Iron (II) transport via diffusion (extracellular to periplasm)
   Fe2+ [extracellular space] <-> Fe2+ [periplasm]
   Genes: WP_093310626.1 or WP_093313407.1

23. Iron (III) transport via diffusion (extracellular to periplasm)
   Fe3+ [extracellular space] <-> Fe3+ [periplasm]
   Genes: WP_093310626.1 or WP_093313407.1

24. Formate transport via diffusion (extracellular to periplasm)
   Formate [extracellular space] <-> Formate [periplasm]
   Genes: WP_093310626.1 or WP_093313407.1

25. D-galacturonate transport via diffusion (extracellular to periplasm)
   D-Galacturonate [extracellular space] <-> D-Galacturonate [periplasm]
   Genes: WP_093310626.1 or WP_093313407.1

26. D-glucuronat transport via diffusion (extracellular to periplasm)
   D-Glucuronate [extracellular space] <-> D-Glucuronate [periplasm]
   Genes: WP_093310626.1 or WP_093313407.1

27. Glycerol transport via diffusion (extracellular to periplasm)
   Glycerol [extracellular space] <-> Glycerol [periplasm]
   Genes: WP_093310626.1 or WP_093313407.1

28. Glycine transport via diffusion (extracellular to periplasm)
   Glycine [extracellular space] <-> Glycine [periplasm]

29. H2O transport via diffusion (extracellular to periplasm)
   H2O [extracellular space] <-> H2O [periplasm]
   Genes: WP_093310626.1 or WP_093313407.1 (can also be spontaneous)

30. Hydrogen transport via diffusion (extracellular to periplasm)
   H2 [extracellular space] <-> H2 [periplasm]
   Genes: WP_093310626.1 or WP_093313407.1

31. Proton transport via diffusion (extracellular to periplasm)
   H+ [extracellular space] <-> H+ [periplasm]
   Genes: WP_093310626.1 or WP_093313407.1

32. Hypoxanthine transport via diffusion (extracellular to periplasm)
   Hypoxanthine [extracellular space] <-> Hypoxanthine [periplasm]
   Genes: WP_093310626.1 or WP_093313407.1

33. L-isoleucine transport via diffusion (extracellular to periplasm)
   L-Isoleucine [extracellular space] <-> L-Isoleucine [periplasm]
   Genes: WP_093310626.1 or WP_093313407.1

34. Potassium transport via diffusion (extracellular to periplasm)
   Potassium [extracellular space] <-> Potassium [periplasm]
   Genes: WP_093310626.1 or WP_093313407.1

35. L-leucine transport via diffusion (extracellular to periplasm)
   L-Leucine [extracellular space] <-> L-Leucine [periplasm]
   Genes: WP_093310626.1 or WP_093313407.1

36. Methanol transport via diffusion (extracellular to periplasm)
   Methanol [extracellular space] <-> Methanol [periplasm]
   Genes: WP_093310626.1 or WP_093313407.1

37. Magnesium (Mg+2) transport via diffusion (extracellular to periplasm)
   Magnesium [extracellular space] <-> Magnesium [periplasm]
   Genes: WP_093310626.1 or WP_093313407.1

38. Manganese (Mn+2) transport via diffusion (extracellular to periplasm)
   Mn2+ [extracellular space] <-> Mn2+ [periplasm]
   Genes: WP_093310626.1 or WP_093313407.1

39. Molybdate transport via diffusion (extracellular to periplasm)
   Molybdate [extracellular space] <-> Molybdate [periplasm]
   Genes: WP_093310626.1 or WP_093313407.1

40. Nitrious oxide transport via diffusion (extracellular to periplasm)
   Nitrous oxide [extracellular space] <-> Nitrous oxide [periplasm]

41. Sodium transport via diffusion (extracellular to periplasm)
   Sodium [extracellular space] <-> Sodium [periplasm]
   Genes: WP_093310626.1 or WP_093313407.1

42. Ammonia transport via diffusion (extracellular to periplasm)
   Ammonium [extracellular space] <-> Ammonium [periplasm]
   Genes: WP_093310626.1 or WP_093313407.1 (can also be spontaneous)

43. Nickel transport via diffusion (extracellular to periplasm)
   Nickel [extracellular space] <-> Nickel [periplasm]
   Genes: WP_093310626.1 or WP_093313407.1

44. Nitrite transport via diffusion (extracellular to periplasm)
   Nitrite [extracellular space] <-> Nitrite [periplasm]
   Genes: WP_093310626.1 or WP_093313407.1

45. Nitrate transport via diffusion (extracellular to periplasm)
   Nitrate [extracellular space] <-> Nitrate [periplasm]
   Genes: WP_093310626.1 or WP_093313407.1

46. Phosphate transport via diffusion (extracellular to periplasm)
   Phosphate [extracellular space] <-> Phosphate [periplasm]
   Genes: WP_093310626.1 or WP_093313407.1

47. Pantothenate transport via diffusion (extracellular to periplasm)
   (R)-Pantothenate [extracellular space] <-> (R)-Pantothenate [periplasm]

48. Propionate transport via diffusion
   Propionate (n-C3:0) [extracellular space] <-> Propionate (n-C3:0) [periplasm]
   Genes: WP_093310626.1 or WP_093313407.1

49. L-proline transport via diffusion (extracellular to periplasm)
   L-Proline [extracellular space] <-> L-Proline [periplasm]

50. Pyruvate transport via diffusion (extracellular to periplasm)
   Pyruvate [extracellular space] <-> Pyruvate [periplasm]
   Genes: WP_093310626.1 or WP_093313407.1

51. Ribose transport via diffusion (extracellular to periplasm)
   D-Ribose [extracellular space] <-> D-Ribose [periplasm]

52. Sulfate transport via diffusion (extracellular to periplasm)
   Sulfate [extracellular space] <-> Sulfate [periplasm]
   Genes: WP_093310626.1 or WP_093313407.1

53. Tartrate transport via diffusion (extracellular to periplasm)
   L-tartrate [extracellular space] <-> L-tartrate [periplasm]

54. Thymidine transport via diffusion (extracellular to periplasm)
   Thymidine [extracellular space] <-> Thymidine [periplasm]

55. L-valine transport via diffusion (extracellular to periplasm)
   L-Valine [extracellular space] <-> L-Valine [periplasm]
   Genes: WP_093310626.1 or WP_093313407.1

56. Zinc (Zn+2) transport via diffusion (extracellular to periplasm)
   Zinc [extracellular space] <-> Zinc [periplasm]
   Genes: WP_093310626.1 or WP_093313407.1